Organism: Gluconacetobacter aggeris. Proteins placed by automatic annotation (unreviewed entries).

Sub-pathway: D-fructose 6-phosphate from N-acetylneuraminate
Step 5 of 5: glucosamine-6-phosphate deaminase (EC 3.5.99.6). Genes: nagB (HLH36_10415, A0A7W4NWK0)
  alpha-D-glucosamine 6-phosphate + H2O = beta-D-fructose 6-phosphate + NH4(+) [RHEA:12172]

Pathway: N-acetylneuraminate degradation (amino-sugar metabolism) in Gluconacetobacter aggeris.
